Organism: Opitutus terrae PB90-1. Proteins placed by automatic annotation (unreviewed entries).

Sub-pathway: L-homoserine from L-aspartate
Step 1 of 3: aspartate kinase (EC 2.7.2.4). Genes: Oter_3519 (B1ZVC9)
  L-aspartate + ATP = 4-phospho-L-aspartate + ADP [RHEA:23776]
Step 2 of 3: aspartate-semialdehyde dehydrogenase (EC 1.2.1.11). Genes: asd (Oter_3482, B1ZV92)
  L-aspartate 4-semialdehyde + phosphate + NADP(+) = 4-phospho-L-aspartate + NADPH + H(+) [RHEA:24284]
Step 3 of 3: homoserine dehydrogenase (EC 1.1.1.3). Genes: Oter_2235 (B1ZPR5)
  L-homoserine + NADP(+) = L-aspartate 4-semialdehyde + NADPH + H(+) [RHEA:15761]

Sub-pathway: O-acetyl-L-homoserine from L-homoserine
Step 1 of 1: homoserine O-acetyltransferase (EC 2.3.1.31). Genes: metXA (Oter_1470, B1ZSQ5)
  L-homoserine + acetyl-CoA = O-acetyl-L-homoserine + CoA [RHEA:13701]

Pathway: L-methionine biosynthesis via de novo pathway (amino-acid biosynthesis) in Opitutus terrae PB90-1.
